Glycine biosynthesis in Pseudobutyrivibrio ruminis

Class: Amino-acid biosynthesis. Proteins placed by automatic annotation (unreviewed entries).

Sub-pathway: glycine from L-serine
Step 1 of 1: glycine hydroxymethyltransferase (EC 2.1.2.1). Genes: glyA (SAMN02910377_00254, A0A1H7F2U8), glyA (CSX00_12670, A0A2G3E7F4)
  (6R)-5,10-methylene-5,6,7,8-tetrahydrofolate + glycine + H2O = (6S)-5,6,7,8-tetrahydrofolate + L-serine [RHEA:15481]
